Pathway: Carbon fixation pathways in prokaryotes - Desulfofundulus kuznetsovii
KEGG pathway dku00720
Organism: Desulfofundulus kuznetsovii (Prokaryotes > Bacteria > Clostridia > Desulfofundulus)
Genes are placed on KEGG's reference pathway by orthology. The organism may not use every step.
Class: Metabolism > Energy metabolism

[Reductive citrate cycle (Arnon-Buchanan cycle) (module M00173, partly present)]
1) Acetyl-CoA => Pyruvate. 2 Reduced ferredoxin + Acetyl-CoA + CO2 + 2 H+ <=> 2 Oxidized ferredoxin + Pyruvate + CoA (R01196, EC 1.2.7.11). Catalysed by 2-oxoglutarate/2-oxoacid ferredoxin oxidoreductase subunit alpha: Desku_0030, Desku_1913, Desku_3132; 2-oxoglutarate/2-oxoacid ferredoxin oxidoreductase subunit beta: Desku_0031, Desku_1531, Desku_1912, Desku_3131.
2) Pyruvate => Phosphoenolpyruvate. ATP + Pyruvate + Orthophosphate <=> AMP + Phosphoenolpyruvate + Diphosphate (R00206, EC 2.7.9.1). Catalysed by pyruvate, orthophosphate dikinase: Desku_2615.
3) Phosphoenolpyruvate => Oxaloacetate. Reaction R00345. No gene is listed for this step.
4) Oxaloacetate => (S)-Malate. (S)-Malate + NAD+ <=> Oxaloacetate + NADH + H+ (R00342, EC 1.1.1.37). Catalysed by malate dehydrogenase: Desku_1368.
5) (S)-Malate <=> Fumarate. (S)-Malate <=> Fumarate + H2O (R01082, EC 4.2.1.2). Catalysed by fumarate hydratase subunit alpha: Desku_1358, Desku_3104, Desku_3251; fumarate hydratase subunit beta: Desku_1359, Desku_3105.
6) Fumarate <=> Succinate. Quinone + Succinate <=> Hydroquinone + Fumarate (R02164, EC 1.3.5.1). Catalysed by succinate dehydrogenase flavoprotein subunit: Desku_0435; succinate dehydrogenase flavoprotein subunit: Desku_3246; succinate dehydrogenase iron-sulfur subunit: Desku_3247; succinate dehydrogenase cytochrome b subunit: Desku_3249; succinate dehydrogenase membrane anchor subunit: Desku_3248; succinate dehydrogenase iron-sulfur subunit: Desku_0434; succinate dehydrogenase subunit C: Desku_0436.
7) Succinate => Succinyl-CoA. ATP + Succinate + CoA <=> ADP + Orthophosphate + Succinyl-CoA (R00405, EC 6.2.1.5). Catalysed by succinyl-CoA synthetase alpha subunit: Desku_1350, Desku_1361, Desku_3109; succinyl-CoA synthetase beta subunit: Desku_1360, Desku_3111.
8) Succinyl-CoA => 2-Oxoglutarate. 2 Reduced ferredoxin + Succinyl-CoA + CO2 + 2 H+ <=> 2 Oxidized ferredoxin + 2-Oxoglutarate + CoA (R01197, EC 1.2.7.11, 1.2.7.3). Catalysed by 2-oxoglutarate/2-oxoacid ferredoxin oxidoreductase subunit alpha: Desku_0030, Desku_1913, Desku_3132; 2-oxoglutarate/2-oxoacid ferredoxin oxidoreductase subunit beta: Desku_0031, Desku_1531, Desku_1912, Desku_3131; 2-oxoglutarate ferredoxin oxidoreductase subunit delta: Desku_0033, Desku_1914, Desku_3133; 2-oxoglutarate ferredoxin oxidoreductase subunit gamma: Desku_0032, Desku_1911, Desku_3130.
9) 2-Oxoglutarate => Isocitrate. Reaction R00267. No gene is listed for this step.
10) Isocitrate => cis-Aconitate. Reaction R01900. No gene is listed for this step.
11) cis-Aconitate => Citrate. Reaction R01325. No gene is listed for this step.
12) Citrate => (3S)-Citryl-CoA. ATP + Citrate + CoA <=> ADP + Orthophosphate + (3S)-Citryl-CoA (R01322, EC 6.2.1.18). Catalysed by citryl-CoA synthetase large subunit: Desku_1349.
13) (3S)-Citryl-CoA => Oxaloacetate + Acetyl-CoA. Reaction R00354. No gene is listed for this step.

[Reductive acetyl-CoA pathway (Wood-Ljungdahl pathway) (module M00377, partly present)]
1) CO2 => CO. CO + H2O + 2 Oxidized ferredoxin <=> CO2 + 2 Reduced ferredoxin + 2 H+ (R07157, EC 1.2.7.4). Catalysed by anaerobic carbon-monoxide dehydrogenase iron sulfur subunit: Desku_0532, Desku_0620, Desku_2786; anaerobic carbon-monoxide dehydrogenase catalytic subunit: Desku_1492, Desku_2150, Desku_2787.
2) From the substrate of step 1: CO2 => Formate. Reaction R00134 or R12754. No gene is listed for this step.
3) Formate + Tetrahydrofolate => 10-Formyltetrahydrofolate. Tetrahydrofolate + Formate + ATP <=> ADP + Orthophosphate + 10-Formyltetrahydrofolate (R00943, EC 6.3.4.3). Catalysed by formate--tetrahydrofolate ligase: Desku_0216.
4) 10-Formyltetrahydrofolate => 5,10-Methenyltetrahydrofolate. 5,10-Methenyltetrahydrofolate + H2O <=> 10-Formyltetrahydrofolate + H+ (R01655, EC 3.5.4.9). Catalysed by methylenetetrahydrofolate dehydrogenase (NADP+) / methenyltetrahydrofolate cyclohydrolase: Desku_1934; methenyltetrahydrofolate cyclohydrolase: Desku_1933.
5) 5,10-Methenyltetrahydrofolate => 5,10-Methylenetetrahydrofolate. 5,10-Methylenetetrahydrofolate + NADP+ <=> 5,10-Methenyltetrahydrofolate + NADPH (R01220, EC 1.5.1.5). Catalysed by methylenetetrahydrofolate dehydrogenase (NADP+) / methenyltetrahydrofolate cyclohydrolase: Desku_1934.
6) 5,10-Methylenetetrahydrofolate => 5-Methyltetrahydrofolate. 5-Methyltetrahydrofolate + NAD+ <=> 5,10-Methylenetetrahydrofolate + NADH + H+ (R07168, EC 1.5.1.54). Catalysed by methylenetetrahydrofolate reductase (NADH): Desku_1475.
7) CO + 5-Methyltetrahydrofolate => Tetrahydrofolate + Acetyl-CoA. 5-Methyltetrahydrofolate + Co(I) corrinoid protein + H+ <=> Methyl-Co(III) corrinoid protein + Tetrahydrofolate (R02289, EC 2.1.1.258). Catalysed by 5-methyltetrahydrofolate corrinoid/iron sulfur protein methyltransferase: Desku_1487, Desku_2712. Then: Acetyl-CoA + Co(I) corrinoid protein + H+ <=> CO + Methyl-Co(III) corrinoid protein + CoA (R08433, EC 2.3.1.169). Catalysed by acetyl-CoA synthase: Desku_1491, Desku_2149. Alternatively: Tetrahydrofolate + Acetyl-CoA <=> 5-Methyltetrahydrofolate + CoA + CO (R10243, EC 2.1.1.258, 2.3.1.169). Catalysed by acetyl-CoA decarbonylase/synthase, CODH/ACS complex subunit delta: Desku_1488; acetyl-CoA decarbonylase/synthase, CODH/ACS complex subunit gamma: Desku_1490; acetyl-CoA synthase: Desku_1491, Desku_2149; 5-methyltetrahydrofolate corrinoid/iron sulfur protein methyltransferase: Desku_1487, Desku_2712.

[Further reactions]
* Acetyl-CoA => Malonyl-CoA. ATP + Acetyl-CoA + HCO3- <=> ADP + Orthophosphate + Malonyl-CoA (R00742, EC 6.4.1.2). Catalysed by acetyl-CoA carboxylase, biotin carboxylase subunit: Desku_1942.
* (S)-Methylmalonyl-CoA => (R)-Methylmalonyl-CoA. (R)-Methylmalonyl-CoA <=> (S)-Methylmalonyl-CoA (R02765, EC 5.1.99.1). Catalysed by methylmalonyl-CoA/ethylmalonyl-CoA epimerase: Desku_1364.
* (R)-Methylmalonyl-CoA <=> Succinyl-CoA (R00833, EC 5.4.99.2). Catalysed by methylmalonyl-CoA mutase, N-terminal domain: Desku_1207, Desku_1362; methylmalonyl-CoA mutase, C-terminal domain: Desku_1206, Desku_1363.
* Acetoacetyl-CoA => Acetyl-CoA. 2 Acetyl-CoA <=> CoA + Acetoacetyl-CoA (R00238, EC 2.3.1.9). Catalysed by acetyl-CoA C-acetyltransferase: Desku_0334, Desku_0337, Desku_0709, Desku_0809, Desku_1211, Desku_1232, Desku_2923.
* Fumarate <=> Succinate. Fumarate + Coenzyme M + Coenzyme B <=> Succinate + Coenzyme M 7-mercaptoheptanoylthreonine-phosphate heterodisulfide (R10660, EC 1.3.4.1). Catalysed by fumarate reductase (CoM/CoB) subunit A: Desku_0815.
* Acetate => Acetyl-CoA. ATP + Acetate + CoA <=> AMP + Diphosphate + Acetyl-CoA (R00235, EC 6.2.1.1). Catalysed by acetyl-CoA synthetase: Desku_1226, Desku_1241, Desku_2054.

[Other genes on the map]
* Desku_1653: Acetyl-coenzyme
* Desku_1654: Acetyl-coenzyme
* Desku_2843: Acetyl-coenzyme
